# Vesicle trafficking > post-Golgi trafficking > vesicle tethering > Golgin-mediated tethering > golgin (GC3/GC4)

Organism: Medicago truncatula
Source: MapMan bin assignment (PLAZA 5.0)

Genes assigned to this bin (2):
- Medtr7g079200
- Medtr8g028445

Identifier: 22.3.4.10.5
Parent bin: Vesicle trafficking > post-Golgi trafficking > vesicle tethering > Golgin-mediated tethering
